FoF1-type ATP synthase in Marinomonas algicola SM1966

Genome GCF_014805825.1 (Gammaproteobacteria); 9 of 12 orthologous groups present.

- AtpA, FoF1-type ATP synthase, alpha subunit (COG0056; EC 7.1.2.2): IEZ33_RS19765 (WP_191601687.1, 514 aa)
  ATP + H2O + 4 H(+)(in) = ADP + phosphate + 5 H(+)(out)
- AtpD, FoF1-type ATP synthase, beta subunit (COG0055; EC 7.1.2.2): IEZ33_RS19755 (WP_191601685.1, 458 aa)
  ATP + H2O + 4 H(+)(in) = ADP + phosphate + 5 H(+)(out)
- AtpG, FoF1-type ATP synthase, gamma subunit (COG0224; EC 7.1.2.2): IEZ33_RS19760 (WP_191601686.1, 286 aa)
  ATP + H2O + 4 H(+)(in) = ADP + phosphate + 5 H(+)(out)
- AtpH, FoF1-type ATP synthase, delta subunit (COG0712; EC 7.1.2.2): IEZ33_RS19770 (WP_191601688.1, 178 aa)
  ATP + H2O + 4 H(+)(in) = ADP + phosphate + 5 H(+)(out)
- AtpC, FoF1-type ATP synthase, epsilon subunit (COG0355; EC 7.1.2.2): IEZ33_RS19750 (WP_191601684.1, 138 aa)
  ATP + H2O + 4 H(+)(in) = ADP + phosphate + 5 H(+)(out)
- AtpB, FoF1-type ATP synthase, membrane subunit a (COG0356; EC 7.1.2.2): IEZ33_RS19785 (WP_191601690.1, 273 aa)
  ATP + H2O + 4 H(+)(in) = ADP + phosphate + 5 H(+)(out)
- AtpF, FoF1-type ATP synthase, membrane subunit b or b' (COG0711; EC 7.1.2.2): IEZ33_RS19775 (WP_191601689.1, 156 aa)
  ATP + H2O + 4 H(+)(in) = ADP + phosphate + 5 H(+)(out)
- AtpE, FoF1-type ATP synthase, membrane subunit c/Archaeal/vacuolar-type H+-ATPase, subunit K (COG0636; EC 7.1.2.2): IEZ33_RS19780 (WP_009834415.1, 85 aa)
  ATP + H2O + 4 H(+)(in) = ADP + phosphate + 5 H(+)(out)
- AtpI, FoF1-type ATP synthase accessory protein AtpI (COG3312; EC 7.1.2.2): IEZ33_RS19790 (WP_191601691.1, 134 aa)
  ATP + H2O + 4 H(+)(in) = ADP + phosphate + 5 H(+)(out)
Not found in this genome: AtpZ (COG5336), Atp1 (COG5756), AtpR (COG5757)
